Organism: Danio rerio

Inferred computationally, by protein orthology, from the curated human pathway; names of forms and residue numbers follow that pathway's proteins.

Steps in order:

(1) STING recruits TBK1 and STAT6
Equation: STING:STING [cytoplasmic vesicle membrane] + 2 TBK1 [cytosol] + 2 Homologues of STAT6 [cytosol] => STING:TBK1:STAT6 [cytoplasmic vesicle membrane]
Where:
  STING:STING = complex of 2 K63polyUb-STING (sting1)
  K63polyUb-STING (sting1): with ubiquitinylated lysine at 150
  Homologues of STAT6 = any of STAT6, stat5b(1-847), stat5a(1-847)
  STING:TBK1:STAT6 = complex of STING:STING, 2 TBK1, 2 Homologues of STAT6
PMID: 22579474, 22000020
Follows, from another pathway: STING dimerization
Followed by: step 2

(2) TBK1 is phosphorylated within STING:TBK1:STAT6 complex
Equation: STING:TBK1:STAT6 [cytoplasmic vesicle membrane] + 2 ATP [cytosol] => STING:p-S172-TBK1:STAT6 [cytoplasmic vesicle membrane] + 2 ADP [cytosol]
Where:
  STING:p-S172-TBK1:STAT6 = complex of STING:STING, 2 p-S172-TBK1 (tbk1), 2 Homologues of STAT6
  p-S172-TBK1 (tbk1): with O-phospho-L-serine at 172
PMID: 22394562, 19307177, 11839743, 22619329
Followed by: step 3

(3) TBK1 phosphorylates STAT6 at Ser407
Equation: STING:p-S172-TBK1:STAT6 [cytoplasmic vesicle membrane] + 2 ATP [cytosol] => 2 Homologues of p-S407-STAT6 [cytosol] + STING:p-S172-TBK1 [cytoplasmic vesicle membrane] + 2 ADP [cytosol]
Catalysed by: STING:p-S172-TBK1:STAT6 [cytoplasmic vesicle membrane], protein serine/threonine kinase activity (active unit: p-S172-TBK1 (tbk1)) (EC 2.7.11.-)
Where:
  Homologues of p-S407-STAT6 = any of phospho-stat6(1-847) {O-phospho-L-serine at 407}, phospho-stat5b(1-847) {O-phospho-L-serine at 407}, phospho-stat5a(1-847) {O-phospho-L-serine at 407}
  STING:p-S172-TBK1 = complex of STING:STING, 2 p-S172-TBK1 (tbk1)
PMID: 22000020
Followed by: step 4

(4) p-S407-STAT6 is phosphorylated at Tyr641
Equation: Homologues of p-S407-STAT6 + ATP => Homologues of p-S407,Y641-STAT6 + ADP
Location: cytosol
Where:
  Homologues of p-S407,Y641-STAT6 = any of phospho-stat6(1-847) {O-phospho-L-serine at 407, O4'-phospho-L-tyrosine at 641}, phospho-stat5b(1-847) {O-phospho-L-serine at 407, O4'-phospho-L-tyrosine at 641}, phospho-stat5a(1-847) {O-phospho-L-serine at 407, O4'-phospho-L-tyrosine at 641}
PMID: 22000020
Followed by: step 5

(5) p-S407,Y641-STAT6 is dimerized
Equation: 2 Homologues of p-S407,Y641-STAT6 => p-S407,Y641-STAT6 dimer
Location: cytosol
Where:
  p-S407,Y641-STAT6 dimer = complex of 2 Homologues of p-S407,Y641-STAT6
PMID: 22000020
Followed by: step 6

(6) p-S407,Y641-STAT6 dimer migrates to the nucleus
Equation: p-S407,Y641-STAT6 dimer [cytosol] => p-S407,Y641-STAT6 dimer [nucleoplasm]
PMID: 22000020

Participating genes (5): stat5a, stat5b, stat6, sting1, tbk1

These steps make up the pathway: STAT6-mediated induction of chemokines
Reactome R-DRE-3249367

Part of: STING mediated induction of host immune responses

PMID: 16540365, 22000020